A KEGG organism pathway
Organism: Methylobacter sp. S3L5C (Prokaryotes > Bacteria > other Gammaproteobacteria > Methylobacter)
Derived from the reference map by orthology, which does not show that the pathway is active here.

[Reactions]
* trans-Cinnamate => cis-3-(3-Carboxyethenyl)-3,5-cyclohexadiene-1,2-diol. trans-Cinnamate + Oxygen + NADH + H+ <=> cis-3-(3-Carboxyethenyl)-3,5-cyclohexadiene-1,2-diol + NAD+ (R06783, EC 1.14.12.19). Catalysed by 3-phenylpropionate/trans-cinnamate dioxygenase ferredoxin component: KKZ03_06625.
* Phenylpropanoate => cis-3-(Carboxy-ethyl)-3,5-cyclo-hexadiene-1,2-diol. Phenylpropanoate + Oxygen + NADH + H+ <=> cis-3-(Carboxy-ethyl)-3,5-cyclo-hexadiene-1,2-diol + NAD+ (R06782, EC 1.14.12.19). Catalysed by 3-phenylpropionate/trans-cinnamate dioxygenase ferredoxin component: KKZ03_06625.
* Phenylpyruvate <=> L-Phenylalanine. L-Phenylalanine + 2-Oxoglutarate <=> Phenylpyruvate + L-Glutamate (R00694, EC 2.6.1.1, 2.6.1.9). Catalysed by aspartate aminotransferase: KKZ03_16805; histidinol-phosphate aminotransferase: KKZ03_07885, KKZ03_11165.
* L-Phenylalanine => 2-Phenylacetamide. L-Phenylalanine + Oxygen <=> 2-Phenylacetamide + CO2 (R00698, EC 1.11.1.21). Catalysed by catalase-peroxidase: katG (KKZ03_03845).

The pathway described above: Phenylalanine metabolism - Methylobacter sp. S3L5C
KEGG pathway mesl00360
Class: Metabolism > Amino acid metabolism
